Organism: Humibacter ginsenosidimutans. Proteins placed by automatic annotation (unreviewed entries).

Sub-pathway: L-threonine from L-aspartate
Step 1 of 5: aspartate kinase (EC 2.7.2.4). Genes: FPZ11_17530 (A0A5B8M9M3)
  L-aspartate + ATP = 4-phospho-L-aspartate + ADP [RHEA:23776]
Step 2 of 5: aspartate-semialdehyde dehydrogenase (EC 1.2.1.11). Genes: asd (FPZ11_17605, A0A5B8M7G0)
  L-aspartate 4-semialdehyde + phosphate + NADP(+) = 4-phospho-L-aspartate + NADPH + H(+) [RHEA:24284]
Step 3 of 5: homoserine dehydrogenase (EC 1.1.1.3). Genes: FPZ11_18850 (A0A5B8M8N5)
  L-homoserine + NAD(+) = L-aspartate 4-semialdehyde + NADH + H(+) [RHEA:15757]
  L-homoserine + NADP(+) = L-aspartate 4-semialdehyde + NADPH + H(+) [RHEA:15761]
Step 4 of 5: homoserine kinase (EC 2.7.1.39). Genes: thrB (FPZ11_18860, A0A5B8M9L4)
  L-homoserine + ATP = O-phospho-L-homoserine + ADP + H(+) [RHEA:13985]
Step 5 of 5: threonine synthase (EC 4.2.3.1). Genes: FPZ11_18855 (A0A5B8MA18)
  O-phospho-L-homoserine + H2O = L-threonine + phosphate [RHEA:10840]

Pathway: L-threonine biosynthesis (amino-acid biosynthesis) in Humibacter ginsenosidimutans.
